# Propanoate metabolism - Cronobacter universalis
KEGG pathway cui00640
Organism: Cronobacter universalis (Prokaryotes > Bacteria > Enterobacteria > Cronobacter)
Derived from the reference map by orthology, which does not show that the pathway is active here.
Class: Metabolism > Carbohydrate metabolism

Reactions:
Propenoyl-CoA <=> 3-Hydroxypropionyl-CoA. 3-Hydroxypropionyl-CoA <=> Propenoyl-CoA + H2O (R03045, EC 4.2.1.17). Catalysed by 3-hydroxyacyl-CoA dehydrogenase / enoyl-CoA hydratase / 3-hydroxybutyryl-CoA epimerase: fadJ (AFK65_13945); 3-hydroxyacyl-CoA dehydrogenase / enoyl-CoA hydratase / 3-hydroxybutyryl-CoA epimerase / enoyl-CoA isomerase: fadB (AFK65_01475).
3-Oxopropanoate => Acetyl-CoA. 3-Oxopropanoate + CoA + NAD+ <=> Acetyl-CoA + CO2 + NADH + H+ (R00705, EC 1.2.1.18, 1.2.1.27). Catalysed by malonate-semialdehyde dehydrogenase (acetylating) / methylmalonate-semialdehyde dehydrogenase: AFK65_04445.
3-Oxopropanoate => Acetyl-CoA. 3-Oxopropanoate + CoA + NADP+ <=> Acetyl-CoA + CO2 + NADPH + H+ (R00706, EC 1.2.1.18). Catalysed by malonate-semialdehyde dehydrogenase (acetylating) / methylmalonate-semialdehyde dehydrogenase: AFK65_04445.
(Z)-But-2-ene-1,2,3-tricarboxylate <=> (2S,3R)-3-Hydroxybutane-1,2,3-tricarboxylate. (2S,3R)-3-Hydroxybutane-1,2,3-tricarboxylate <=> (Z)-But-2-ene-1,2,3-tricarboxylate + H2O (R04425, EC 4.2.1.99). Catalysed by aconitate hydratase 2 / 2-methylisocitrate dehydratase: AFK65_03735.
Propanoyl-CoA <=> Propionyladenylate. Propionyladenylate + CoA <=> AMP + Propanoyl-CoA (R00926, EC 6.2.1.1). Catalysed by acetyl-CoA synthetase: AFK65_17460.
Propionyladenylate <=> Propanoate. ATP + Propanoate <=> Diphosphate + Propionyladenylate (R01354, EC 6.2.1.1). Catalysed by acetyl-CoA synthetase: AFK65_17460.
Propanoyl phosphate <=> Propanoyl-CoA. Propanoyl-CoA + Orthophosphate <=> Propanoyl phosphate + CoA (R00921, EC 2.3.1.8). Catalysed by phosphate acetyltransferase: AFK65_13750.
2-Oxobutanoate <=> Propanoyl-CoA. 2-Oxobutanoate + CoA <=> Propanoyl-CoA + Formate (R06987, EC 2.3.1.54). Catalysed by formate C-acetyltransferase: AFK65_06960.
Enzyme N6-(dihydrolipoyl)lysine => Enzyme N6-(lipoyl)lysine. Enzyme N6-(dihydrolipoyl)lysine + NAD+ <=> Enzyme N6-(lipoyl)lysine + NADH + H+ (R07618, EC 1.8.1.4). Catalysed by dihydrolipoyl dehydrogenase: AFK65_03720.
Propanoate <=> Propanoyl phosphate. ATP + Propanoate <=> ADP + Propanoyl phosphate (R01353, EC 2.7.2.1). Catalysed by acetate kinase: AFK65_13745.
Propenoyl-CoA => Propanoyl-CoA. Propanoyl-CoA + NADP+ <=> Propenoyl-CoA + NADPH + H+ (R00919, EC 1.3.1.-). Catalysed by acrylyl-CoA reductase (NADPH): AFK65_01830.
beta-Alanine <=> 3-Oxopropanoate. beta-Alanine + 2-Oxoglutarate <=> 3-Oxopropanoate + L-Glutamate (R00908, EC 2.6.1.19). Catalysed by 4-aminobutyrate aminotransferase: AFK65_18595; 4-aminobutyrate aminotransferase / (S)-3-amino-2-methylpropionate transaminase / 5-aminovalerate transaminase: AFK65_12760.
Acetyl-CoA => Malonyl-CoA. ATP + Acetyl-CoA + HCO3- <=> ADP + Orthophosphate + Malonyl-CoA (R00742, EC 6.4.1.2). Catalysed by acetyl-CoA carboxylase, biotin carboxylase subunit: AFK65_01805; acetyl-CoA carboxylase carboxyl transferase subunit alpha: AFK65_04015; acetyl-CoA carboxylase carboxyl transferase subunit beta: AFK65_13855; acetyl-CoA carboxylase biotin carboxyl carrier protein: AFK65_01810.
(S)-Methylmalonate semialdehyde => Propanoyl-CoA. (S)-Methylmalonate semialdehyde + CoA + NAD+ <=> Propanoyl-CoA + CO2 + NADH + H+ (R00935, EC 1.2.1.27). Catalysed by malonate-semialdehyde dehydrogenase (acetylating) / methylmalonate-semialdehyde dehydrogenase: AFK65_04445.
Succinate <=> Succinyl-CoA. ATP + Succinate + CoA <=> ADP + Orthophosphate + Succinyl-CoA (R00405, EC 6.2.1.5). Catalysed by succinyl-CoA synthetase alpha subunit: AFK65_06130; succinyl-CoA synthetase beta subunit: sucC (AFK65_06125).
2-Hydroxybutanoic acid <=> 2-Oxobutanoate. 2-Hydroxybutanoic acid + NAD+ <=> 2-Oxobutanoate + NADH + H+ (R01000, EC 1.1.1.27). Catalysed by L-lactate dehydrogenase: ldh (AFK65_10245).
Glycerone phosphate => Methylglyoxal. Glycerone phosphate <=> Methylglyoxal + Orthophosphate (R01016, EC 4.2.3.3). Catalysed by methylglyoxal synthase: AFK65_07230.
Methylglyoxal => Hydroxyacetone. Methylglyoxal + NADPH + H+ <=> Hydroxyacetone + NADP+ (R02528, EC 1.1.1.-). Catalysed by NADP-dependent alcohol dehydrogenase: AFK65_16795.

Compounds on the reference map, across all species:
Acetyl-CoA; Succinate; Thiamin diphosphate; Malonyl-CoA; Succinyl-CoA; beta-Alanine; Propanoyl-CoA; 2-Oxobutanoate; Glycerone phosphate; Propanoate; (S)-Lactate; 3-Oxopropanoate; (S)-Lactaldehyde; Propanal; Acrylic acid; Methylglyoxal; Propane-1,2-diol; (S)-Methylmalonyl-CoA; Propynoate; Lactoyl-CoA; Propenoyl-CoA; 3-Hydroxypropanoate; (R)-Methylmalonyl-CoA; Methylmalonate; 2-Methylcitrate; beta-Alanyl-CoA; Propanoyl phosphate; (Z)-But-2-ene-1,2,3-tricarboxylate; (2S,3R)-3-Hydroxybutane-1,2,3-tricarboxylate; Hydroxyacetone; 3-Hydroxypropionyl-CoA; Propane-1-ol; Propionyladenylate; 2-Hydroxybutanoic acid; 3-Oxopropionyl-CoA; (S)-Methylmalonate semialdehyde; Enzyme N6-(lipoyl)lysine; Enzyme N6-(dihydrolipoyl)lysine; 2-(alpha-Hydroxypropyl)thiamine diphosphate; Enzyme N6-(S-propyldihydrolipoyl)lysine; 2-Methyl-trans-aconitate

Related pathways:
Glycolysis / Gluconeogenesis; Citrate cycle (TCA cycle); Glycine, serine and threonine metabolism; Cysteine and methionine metabolism; Valine, leucine and isoleucine degradation; beta-Alanine metabolism; Pyruvate metabolism; C5-Branched dibasic acid metabolism; Pantothenate and CoA biosynthesis
